One subsystem of 436397.5 (emmamglass/ProbioticsAndWomensHealth), a genome-scale metabolic model of Streptomyces sudanensis: 13 reactions and 19 genes.
The model file names no subsystems; reactions are grouped by the subsystem or pathway that their identifiers have in BiGG, VMH, KEGG or MetaCyc, so a group may be only a fragment of its pathway.
The model names genes by KEGG entries, such as srn:A4G23_02174. These are probably homologs, not this organism's own genes.

reaction | equation | compartment | EC | gene rule | PMID
Cdp-Me Kinase | 4--cytidine5-diphospho-2-C-methyl-D-erythritol + ATP ⇌ 2-phospho-4--cytidine5-diphospho-2-C-methyl-D-erythritol + ADP + H+ | cytosol | 2.7.1.148 | srn:A4G23_02174 or rgl:CS053_13765 or rhd:R2APBS1_0952 | -
(E)-4-hydroxy-3-methylbut-2-en-1-yl-diphosphate:oxidized ferredoxin | 2-C-methyl-D-erythritol2-4-cyclodiphosphate + 2 H+ + 2 Reducedferredoxin ⇌ H2O + 1-Hydroxy-2-methyl-2-butenyl 4-diphosphate + 2 Oxidizedferredoxin | cytosol | 1.17.7.1 | srn:A4G23_04220 | -
(E)-4-hydroxy-3-methylbut-2-en-1-yl diphosphate reductase | 1-Hydroxy-2-methyl-2-butenyl 4-diphosphate + NADH + H+ → DMAPP + H2O + NAD | cytosol | 1.17.1.2 | srn:A4G23_03703 or amyc:CU254_13915 or sth:STH1670 or mtho:MOTHE_c13140 | -
(2E,6E)-farnesyl diphosphate synthetase | Isopentenyldiphosphate + DMAPP → PPi + H+ + Geranyldiphosphate | cytosol | 2.5.1.1 | sauo:BV401_07555 or mtem:GCE86_16890 or srn:A4G23_05041 | -
(2E,6E)-farnesyl diphosphate synthase | Geranyldiphosphate + Isopentenyldiphosphate → PPi + H+ + Farnesyldiphosphate | cytosol | 2.5.1.10 | sauo:BV401_07555 or mtem:GCE86_16890 or srn:A4G23_05041 | -
Heppp Synthase | 4 Isopentenyldiphosphate + Farnesyldiphosphate → all-trans-Heptaprenyl diphosphate + 4 PPi + 4 H+ | cytosol | 2.5.1.30 | srn:A4G23_03274 | -
Trans,Trans-Farnesyl-Diphosphate:Isopentenyl-Diphosphate Farnesyltranstransferase | Isopentenyldiphosphate + Farnesyldiphosphate → PPi + H+ + Geranylgeranyl diphosphate | cytosol | 2.5.1.29 | sauo:BV401_07555 or mtem:GCE86_16890 or srn:A4G23_05041 | -
Z-farnesyl diphosphate synthase | Isopentenyldiphosphate + Geranyldiphosphate → (2Z,6E)-Farnesyl diphosphate + PPi + H+ | cytosol | 2.5.1.68 | srn:A4G23_03681 | -
Isopentenylpyrophosphate Isomerase | Isopentenyldiphosphate ⇌ DMAPP | cytosol | 5.3.3.2 | srn:A4G23_05028 or daf:Desaf_3087 | -
(E)-4-hydroxy-3-methylbut-2-en-1-yl diphosphate reductase | NADPH + H+ + 1-Hydroxy-2-methyl-2-butenyl 4-diphosphate → H2O + NADP + Isopentenyldiphosphate | cytosol | 1.17.1.2 | srn:A4G23_03703 or amyc:CU254_13915 or sth:STH1670 or mtho:MOTHE_c13140 | -
Di-Trans,Poly-Cis-Decaprenyl-Diphosphate:Isopentenyl-Diphosphate | trans,trans,cis-Geranylgeranyl diphosphate + 7 Isopentenyldiphosphate → 7 PPi + 7 H+ + Bactoprenyl diphosphate | cytosol | 2.5.1.31 | srn:A4G23_01598 | -
1-Deoxy-D-xylulose-5-phosphate isomeroreductase | 2-C-methyl-D-erythritol4-phosphate + NADP ⇌ NADPH + H+ + 1-deoxy-D-xylulose5-phosphate | cytosol | 1.1.1.267 | psim:KR76_10670 or srn:A4G23_04218 | -
2-C-methyl-D-erythritol 2,4-cyclodiphosphate synthase | CMP + 2-C-methyl-D-erythritol2-4-cyclodiphosphate → 2-phospho-4--cytidine5-diphospho-2-C-methyl-D-erythritol | cytosol | 4.6.1.12 | srn:A4G23_02476 | -

Subsystem: Terpenoid backbone biosynthesis